Menaquinone biosynthesis in Anthocerotibacter panamensis C109

Genome GCF_018389385.1 (Cyanobacteriota); 6 of 12 orthologous groups present.

- MenH, 2-succinyl-6-hydroxy-2,4-cyclohexadiene-1-carboxylate synthase (COG0596; EC 4.2.99.20): IL331_RS01580 (WP_218081395.1, 287 aa), IL331_RS05080 (WP_218082038.1, 243 aa), IL331_RS05340 (WP_218082089.1, 280 aa), IL331_RS06570 (WP_218082316.1, 314 aa), IL331_RS06690 (WP_245395616.1, 289 aa), IL331_RS07525 (WP_218082494.1, 282 aa), IL331_RS08905 (WP_218082752.1, 291 aa), IL331_RS09835 (WP_218079223.1, 284 aa), IL331_RS09885 (WP_245395426.1, 301 aa), IL331_RS10980 (WP_218079436.1, 515 aa), IL331_RS11700 (WP_218079572.1, 295 aa), IL331_RS11970 (WP_218079621.1, 293 aa), IL331_RS14310 (WP_218080058.1, 232 aa), IL331_RS17535 (WP_218080654.1, 287 aa), IL331_RS19325 (WP_218080988.1, 303 aa)
  5-enolpyruvoyl-6-hydroxy-2-succinyl-cyclohex-3-ene-1-carboxylate = (1R,6R)-6-hydroxy-2-succinyl-cyclohexa-2,4-diene-1-carboxylate + pyruvate
- MenE/FadK, O-succinylbenzoic acid-CoA ligase (COG0318; EC 6.2.1.26): IL331_RS02015 (WP_218081472.1, 504 aa), IL331_RS04095 (WP_218081859.1, 1778 aa), IL331_RS04150 (WP_218081870.1, 1440 aa), IL331_RS09610 (WP_218082888.1, 500 aa), IL331_RS14850 (WP_218080158.1, 513 aa), IL331_RS15310 (WP_218080244.1, 538 aa), IL331_RS15495 (WP_218080277.1, 2735 aa)
  2-succinylbenzoate + ATP + CoA = 2-succinylbenzoyl-CoA + AMP + diphosphate
- FadM, 1,4-dihydroxy-2-naphthoyl-CoA hydrolase (COG0824; EC 3.1.2.28): IL331_RS06475 (WP_218082297.1, 146 aa), IL331_RS15190 (WP_218080223.1, 140 aa)
  1,4-dihydroxy-2-naphthoyl-CoA + H2O = 1,4-dihydroxy-2-naphthoate + CoA + H(+)
- MenA, 1,4-dihydroxy-2-naphthoate polyprenyltransferase (COG1575; EC 2.5.1.74): IL331_RS13575 (WP_218079919.1, 292 aa)
  an all-trans-polyprenyl diphosphate + 1,4-dihydroxy-2-naphthoate + H(+) = a 2-demethylmenaquinol + CO2 + diphosphate
- Add, 6-amino-6-deoxyfutalosine deaminase (COG1816; EC 3.5.4.40): IL331_RS18685 (WP_218080864.1, 342 aa)
  6-amino-6-deoxyfutalosine + H2O + H(+) = futalosine + NH4(+)
- MtnN, Futalosine hydrolase (COG0775; EC 3.2.2.26): IL331_RS10285 (WP_218079303.1, 222 aa)
  futalosine + H2O = dehypoxanthine futalosine + hypoxanthine
Not found in this genome: MenF (COG1169), MenD (COG1165), MenC (COG1441), MenB (COG0447), MqnA (COG1427), MqnD (COG2107)
